Organism: Ramlibacter lithotrophicus. Proteins placed by automatic annotation (unreviewed entries).

Sub-pathway: 2-hydroxy-3-oxobutyl phosphate from D-ribulose 5-phosphate
Step 1 of 1: 3,4-dihydroxy-2-butanone-4-phosphate synthase (EC 4.1.99.12). Genes: ribB (RAMLITH_08525, A0A7X6DEZ0)
  D-ribulose 5-phosphate = (2S)-2-hydroxy-3-oxobutyl phosphate + formate + H(+) [RHEA:18457]

Sub-pathway: 5-amino-6-(D-ribitylamino)uracil from GTP
Step 2 of 4: diaminohydroxyphosphoribosylaminopyrimidine deaminase (EC 3.5.4.26); 5-amino-6-(5-phosphoribosylamino)uracil reductase (EC 1.1.1.193). Genes: ribD (RAMLITH_08515, A0A7X6I5Z4)
  2,5-diamino-6-hydroxy-4-(5-phosphoribosylamino)-pyrimidine + H2O + H(+) = 5-amino-6-(5-phospho-D-ribosylamino)uracil + NH4(+) [RHEA:21868]
  5-amino-6-(5-phospho-D-ribitylamino)uracil + NADP(+) = 5-amino-6-(5-phospho-D-ribosylamino)uracil + NADPH + H(+) [RHEA:17845]

Sub-pathway: riboflavin from 2-hydroxy-3-oxobutyl phosphate and 5-amino-6-(D-ribitylamino)uracil
Step 1 of 2: 6,7-dimethyl-8-ribityllumazine synthase (EC 2.5.1.78). Genes: ribH (RAMLITH_08530, A0A7X6DES8)
  (2S)-2-hydroxy-3-oxobutyl phosphate + 5-amino-6-(D-ribitylamino)uracil = 6,7-dimethyl-8-(1-D-ribityl)lumazine + phosphate + 2 H2O + H(+) [RHEA:26152]

Not placed at a step:
Other members. Genes: RAMLITH_02495 (A0A7X6DCJ5)

Pathway: riboflavin biosynthesis (cofactor biosynthesis) in Ramlibacter lithotrophicus.
